Siroheme biosynthesis in Marinobacter confluentis

Class: Porphyrin-containing compound metabolism. Proteins placed by automatic annotation (unreviewed entries).

Other members. Genes: cobA (E5Q11_03460, A0A4Z1C7I4)
